Organism: Alteribacillus persepolensis. Proteins placed by automatic annotation (unreviewed entries).

Sub-pathway: L-seryl-tRNA(Sec) from L-serine and tRNA(Sec)
Step 1 of 1: serine--tRNA ligase (EC 6.1.1.11). Genes: serS (SAMN05192534_12713, A0A1G8IXP5)
  tRNA(Ser) + L-serine + ATP = L-seryl-tRNA(Ser) + AMP + diphosphate + H(+) [RHEA:12292]
  tRNA(Sec) + L-serine + ATP = L-seryl-tRNA(Sec) + AMP + diphosphate + H(+) [RHEA:42580]

Sub-pathway: selenocysteinyl-tRNA(Sec) from L-seryl-tRNA(Sec) (bacterial route)
Step 1 of 1: L-seryl-tRNA(Sec) selenium transferase (EC 2.9.1.1). Genes: selA (SAMN05192534_101325, A0A1G7YYL8)
  L-seryl-tRNA(Sec) + selenophosphate + H(+) = L-selenocysteinyl-tRNA(Sec) + phosphate [RHEA:22728]

Pathway: selenocysteinyl-tRNA(Sec) biosynthesis (aminoacyl-trna biosynthesis) in Alteribacillus persepolensis.
